Organism: Streptomyces roseus. Proteins placed by automatic annotation (unreviewed entries).

Sub-pathway: N-formimidoyl-L-glutamate from L-histidine
Step 1 of 3: histidine ammonia-lyase (EC 4.3.1.3). Genes: hutH (ACS04_08165, A0A0J6XVL0)
  L-histidine = trans-urocanate + NH4(+) [RHEA:21232]
Step 2 of 3: urocanate hydratase (EC 4.2.1.49). Genes: hutU (ACS04_25470, A0A0J6XK83)
  4-imidazolone-5-propanoate = trans-urocanate + H2O [RHEA:13101]
Step 3 of 3: imidazolonepropionase (EC 3.5.2.7). Genes: hutI (ACS04_25455, A0A0J7ACY1)
  4-imidazolone-5-propanoate + H2O = N-formimidoyl-L-glutamate [RHEA:23660]

Pathway: L-histidine degradation into L-glutamate (amino-acid degradation) in Streptomyces roseus.
